Membrane bioenergetics in Rhizobium larrymoorei ATCC 51759
Subsystem of EMBL GEMs Rhizobium larrymoorei ATCC 51759, a genome-scale metabolic model of Rhizobium larrymoorei ATCC 51759. It holds 3 reactions and 2 genes.
The model file names no subsystems; reactions are grouped by the subsystem or pathway that their identifiers have in BiGG, VMH, KEGG or MetaCyc, so a group may be only a fragment of its pathway.

1. FMN reductase  NADPH dependent
   FMN + H+ + NADPH -> NADP+ + Flavin mononucleotide reduced  (cytosol)
   Genes: WP_027675911.1

2. NADH dehydrogenase  Menaquinone 7  no proton
   H+ + NADH + Menaquinone 7 -> NAD+ + Menaquinol 7  (cytosol)
   Genes: WP_027676048.1

3. Nitrate reductase
   2 H+ [cytosol] + Nitrate [cytosol] + Menaquinol 7 [cytosol] -> H2O [cytosol] + Nitrite [cytosol] + 2 H+ [extracellular space] + Menaquinone 7 [cytosol]

Genes: WP_027675911.1, WP_027676048.1